Organism: Volvox carteri
Source: VcarteriCyc enzyme list, placed on PMN pathways by enzyme name (computationally predicted pathway/genome database)

Reactions in order:
1. D-ribose 5-phosphate + ATP => H+ + 5-phospho-α-D-ribose 1-diphosphate + AMP (EC 2.7.6.1)
   enzyme: ribose-phosphate diphosphokinase, encoded by Vocar.0053s0026, Vocar.0008s0206

Genes (2): Vocar.0053s0026, Vocar.0008s0206

This is the pathway PRPP biosynthesis

Identifier: PWY0-662
Synonyms: 5-phosphoribosyl 1-pyrophosphate biosynthesis
Pathway class: Sugar Phosphate Biosynthesis
Linked pathways: D-ribose 5-phosphate -> pentose phosphate pathway (non-oxidative branch) -> ribose phosphorylation
Evidence in the reference record: experimental

Summary (from the reference record of this pathway):
General background: Phosphoribosyl-α-1-diphosphate (PRPP) is the starting point for the de novo biosynthesis of purines (see DENOVOPURINE3-PWY, superpathway of purine nucleotides de novo biosynthesis I) and histidine biosynthesis and is the phosphoribosyl donor involved in the biosynthesis and salvage of pyrimidines (see UMP biosynthesis, pyrimidine salvage pathway) and tryptophan biosynthesis. Therefore PRPP synthases catalyzing PRPP are believed to be essential for all free living organisms [PMID 15820655]. PRPP may be synthesized from ribose 5-phosphate by PRPP synthase or, alternately, by the enzymes phosphopentomutase, ribose 1-phosphokinase (putative), and ribose 1,5-bisphosphokinase as shown in E. coli [PMID 12700258]. About the pathway: The PRPP synthases catalyzing the formation of PRPP from ribose 5-phosphate (RPP) can be divided into two classes. Class 1 comprises the 'classical' PRPP synthases requiring inorganic phosphate (Pi) for maximal activity. Class 2 is a recently discovered novel group of PRPP synthases which do not need Pi for activity, exhibit a low specificity for diphosphoryl donors and lack allosteric regulation [PMID 11278632] [PMID 11604537]. The genes encoding four isoforms of 5-phospho-D-ribosyl alpha-1-diphosphate synthase, i.e. PRPP synthases 1 to 4 have been identified in Arabidopsis thaliana and partially characterized. PRPP synthases 1 and 2 belong to the classic class I and reach maximal activity only when provided with Pi whereas PRPP synthases 3 and 4 were independent of Pi for activity [PMID 10082968]. The occurrence of those two classes of PRPP synthases in plants has been discussed as a functional redundancy that may support the PRPP formation over a wide range and more independent of intracellular Pi concentrations.
